MapMan bin: Protein modification > lipidation > Cys-linked prenylation > farnesyl-L-cysteine lyase (FLCY)
Species: Cardamine hirsuta
Database: MapMan bin assignment (PLAZA 5.0)
Identifier: 18.3.2.2
Parent bin: Protein modification > lipidation > Cys-linked prenylation

Genes assigned to this bin (1):
- CARHR277830
